One subsystem of Gut microbiome atlas model msp_0141, a genome-scale metabolic model of Blautia massiliensis (metagenomic species pangenome msp_0141): 20 reactions.
The model file names no subsystems; reactions are grouped by the subsystem or pathway that their identifiers have in BiGG, VMH, KEGG or MetaCyc, so a group may be only a fragment of its pathway.

1. 2-Oxoglutaramate amidohydrolase, EC 3.5.1.3
   H2O + 2-Oxoglutaramate => NH3 + 2-Oxoglutarate  (cytosol)

2. L-glutamate:NAD+ oxidoreductase (transaminating), EC 1.4.1.14
   NADH + 2-Oxoglutarate + L-Glutamine + H+ => NAD + 2 L-Glutamate  (cytosol)

3. L-Glutamate:ammonia ligase (ADP-forming), EC 6.3.1.2
   ATP + NH3 + L-Glutamate => ADP + Phosphate + L-Glutamine + H+  (cytosol)

4. L-Glutamate:NADP+ oxidoreductase (transaminating), EC 1.4.1.13
   NADPH + 2-Oxoglutarate + L-Glutamine + H+ => NADP + 2 L-Glutamate  (cytosol)

5. L-Alanine:2-oxoglutarate aminotransferase, EC 2.6.1.2
   2-Oxoglutarate + L-Alanine <=> Pyruvate + L-Glutamate  (cytosol)

6. L-Alanine:glyoxylate aminotransferase, EC 2.6.1.44
   L-Alanine + Glyoxalate <=> Pyruvate + Glycine  (cytosol)

7. L-Aspartate:2-oxoglutarate aminotransferase, EC 2.6.1.1
   2-Oxoglutarate + L-Aspartate <=> L-Glutamate + Oxaloacetate  (cytosol)

8. 4-Aminobutanoate:2-oxoglutarate aminotransferase, EC 2.6.1.19
   2-Oxoglutarate + GABA <=> L-Glutamate + 4-Oxobutanoate  (cytosol)

9. L-Glutamine amidohydrolase, EC 3.5.1.2, 3.5.1.38, 6.3.5.5
   H2O + L-Glutamine => NH3 + L-Glutamate  (cytosol)

10. L-aspartate:L-glutamine amido-ligase (AMP-forming), EC 6.3.5.4
   H2O + ATP + L-Aspartate + L-Glutamine => PPi + AMP + L-Glutamate + L-Asparagine  (cytosol)

11. L-Asparagine amidohydrolase, EC 3.5.1.1, 3.5.1.38
   H2O + L-Asparagine => NH3 + L-Aspartate  (cytosol)

12. L-Aspartic acid:oxygen oxidoreductase (deaminating), EC 1.4.3.2, 1.4.3.16
   H2O + O2 + L-Aspartate => NH3 + H2O2 + Oxaloacetate  (cytosol)

13. L-Aspartate:ammonia ligase (AMP-forming), EC 6.3.1.1
   ATP + NH3 + L-Aspartate => PPi + AMP + L-Asparagine  (cytosol)

14. L-Aspartate ammonia-lyase, EC 3.5.1.38, 4.3.1.1
   L-Aspartate => NH3 + Fumarate  (cytosol)

15. L-Citrulline:L-aspartate ligase (AMP-forming), EC 6.3.4.5
   ATP + L-Aspartate + Citrulline <=> PPi + AMP + L-Argininosuccinate  (cytosol)

16. N-(L-Argininosuccinate) arginie-lyase, EC 4.3.2.1
   L-Argininosuccinate => L-Arginine + Fumarate  (cytosol)

17. L-Glutamine:D-fructose-6-phosphate aminotransferase (hexose, EC 2.6.1.16
   L-Glutamine + D-fructose-6-phosphate => L-Glutamate + D-Glucosamine phosphate  (cytosol)

18. L-Glutamate:NAD+ oxidoreductase (deaminating), EC 1.4.1.2, 1.4.1.3, 1.4.1.4
   NADH + NH3 + 2-Oxoglutarate + H+ => H2O + NAD + L-Glutamate  (cytosol)

19. L-Glutamate:NADP+ oxidoreductase (deaminating), EC 1.4.1.3, 1.4.1.4
   NADPH + NH3 + 2-Oxoglutarate + H+ => H2O + NADP + L-Glutamate  (cytosol)

20. 2-Oxosuccinamate amidohydrolase, EC 3.5.1.3
   H2O + 2-Oxosuccinamate => NH3 + Oxaloacetate  (cytosol)

Subsystem: Alanine, aspartate and glutamate metabolism